Biosynthesis of various siderophores - Chryseobacterium sp. StRB126
KEGG pathway chz00975
Organism: Chryseobacterium sp. StRB126 (Prokaryotes > Bacteria > Bacteroidota > Chryseobacterium)
Projected from a reference pathway through KEGG orthologs, so not all of it need apply to this organism.
Class: Metabolism > Biosynthesis of other secondary metabolites

[Reactions]
  Cadaverine + FADH2 + Oxygen <=> N-Hydroxycadaverine + FAD + H2O (R13598, EC 1.14.13.-). Catalysed by putrescine/cadaverine/1,3-diaminopropane N-hydroxylase: CHSO_0857.
